Organism: Herbinix luporum. Proteins placed by automatic annotation (unreviewed entries).

Sub-pathway: phenylpyruvate from prephenate
Step 1 of 1: prephenate dehydratase (EC 4.2.1.51); chorismate mutase (EC 5.4.99.5). Genes: SD1D_1587 (A0A0K8J6X9)
  prephenate + H(+) = 3-phenylpyruvate + CO2 + H2O [RHEA:21648]
  chorismate = prephenate [RHEA:13897]

Pathway: L-phenylalanine biosynthesis (amino-acid biosynthesis) in Herbinix luporum.
